One subsystem of EMBL GEMs Desulfobulbus japonicus DSM 18378, a genome-scale metabolic model of Desulfobulbus japonicus DSM 18378: 8 reactions and 7 genes.
The model file names no subsystems; reactions are grouped by the subsystem or pathway that their identifiers have in BiGG, VMH, KEGG or MetaCyc, so a group may be only a fragment of its pathway.

1. Allantoinase, EC 3.5.2.5
   Allantoin + H2O -> Allantoate + H+  (cytosol)
   Genes: WP_028581672.1

2. GLYCL 2, EC 2.1.2.10
   CO2 + 5,10-Methylenetetrahydrofolate + Nicotinamide adenine dinucleotide - reduced + Ammonium -> Glycine + Nicotinamide adenine dinucleotide + 5,6,7,8-Tetrahydrofolate  (cytosol)
   Genes: WP_028579512.1

3. Nitrate reductase (Menaquinol-8) (periplasm), EC 1.7.99.4
   Menaquinol 8 [cytosol] + Nitrate [periplasm] -> Menaquinone 8 [cytosol] + H2O [periplasm] + Nitrite [periplasm]

4. Nitric oxide dioxygenase, EC 1.14.12.17
   Nicotinamide adenine dinucleotide - reduced + 2 Nitric oxide + 2 O2 -> H+ + Nicotinamide adenine dinucleotide + 2 Nitrate  (cytosol)
   Genes: WP_051309192.1

5. Nitric oxide dioxygenase, EC 1.14.12.17
   Nicotinamide adenine dinucleotide phosphate - reduced + 2 Nitric oxide + 2 O2 -> H+ + Nicotinamide adenine dinucleotide phosphate + 2 Nitrate  (cytosol)
   Genes: WP_051309192.1

6. Nitric oxide reductase (rubredoxin)
   2 H+ + 2 Nitric oxide + 2 Rubredoxin reduced -> H2O + Nitrous oxide + 2 Rubredoxin oxidized  (cytosol)
   Genes: (WP_028578760.1 and WP_028580105.1) or (WP_028580105.1 and WP_084813495.1)

7. Nitrous oxide reductase (nadh), EC 1.7.99.6
   H+ + Nitrous oxide + Nicotinamide adenine dinucleotide - reduced -> H2O + Nicotinamide adenine dinucleotide + Nitrogen  (cytosol)
   Genes: WP_028582707.1

8. Ureidoglycolate hydrolase, EC 3.5.3.19
   2 H+ + H2O + (-)-Ureidoglycolate -> CO2 + Glyoxylate + 2 Ammonium  (cytosol)

Subsystem: Nitrogen metabolism